A KEGG organism pathway
Organism: Actinomyces weissii (Prokaryotes > Bacteria > Actinomycetota > Actinomyces)
Derived from the reference map by orthology, which does not show that the pathway is active here.

## Reactions
* 1D-myo-Inositol 3-phosphate => myo-Inositol. 1D-myo-Inositol 3-phosphate + H2O <=> myo-Inositol + Orthophosphate (R01187, EC 3.1.3.25). Catalysed by myo-inositol-1(or 4)-monophosphatase: JG540_05695.
* 1-Phosphatidyl-D-myo-inositol => Inositol 1-phosphate. 1-Phosphatidyl-D-myo-inositol + H2O <=> Inositol 1-phosphate + 1,2-Diacyl-sn-glycerol (R03332, EC 4.6.1.13). Catalysed by 1-phosphatidylinositol phosphodiesterase: JG540_05805.
* Inositol 1-phosphate => myo-Inositol. Inositol 1-phosphate + H2O <=> myo-Inositol + Orthophosphate (R01185, EC 3.1.3.25). Catalysed by myo-inositol-1(or 4)-monophosphatase: JG540_05695.
* myo-Inositol <=> 2,4,6/3,5-Pentahydroxycyclohexanone. myo-Inositol + NAD+ <=> 2,4,6/3,5-Pentahydroxycyclohexanone + NADH + H+ (R01183, EC 1.1.1.18). Catalysed by myo-inositol 2-dehydrogenase / D-chiro-inositol 1-dehydrogenase: iolG (JG540_02730), JG540_02780.
* 2,4,6/3,5-Pentahydroxycyclohexanone <=> 3D-3,5/4-Trihydroxycyclohexane-1,2-dione. 2,4,6/3,5-Pentahydroxycyclohexanone <=> 3D-3,5/4-Trihydroxycyclohexane-1,2-dione + H2O (R02782, EC 4.2.1.44). Catalysed by inosose dehydratase: iolE (JG540_02805).
* 3D-3,5/4-Trihydroxycyclohexane-1,2-dione => 5-Deoxy-D-glucuronate. 3D-3,5/4-Trihydroxycyclohexane-1,2-dione + H2O <=> 5-Deoxy-D-glucuronate (R08603, EC 3.7.1.22). Catalysed by 3D-(3,5/4)-trihydroxycyclohexane-1,2-dione acylhydrolase (decyclizing): iolD (JG540_02770).
* 5-Deoxy-D-glucuronate <=> 2-Deoxy-5-keto-D-gluconic acid (R08503, EC 5.3.1.30). Catalysed by 5-deoxy-glucuronate isomerase: iolB (JG540_02765).
* 2-Deoxy-5-keto-D-gluconic acid => 2-Deoxy-5-keto-D-gluconic acid 6-phosphate. 2-Deoxy-5-keto-D-gluconic acid + ATP <=> 2-Deoxy-5-keto-D-gluconic acid 6-phosphate + ADP (R05661, EC 2.7.1.92). Catalysed by 5-dehydro-2-deoxygluconokinase: iolC (JG540_02755).
* 3-Oxopropanoate => Acetyl-CoA. 3-Oxopropanoate + CoA + NAD+ <=> Acetyl-CoA + CO2 + NADH + H+ (R00705, EC 1.2.1.18, 1.2.1.27). Catalysed by malonate-semialdehyde dehydrogenase (acetylating) / methylmalonate-semialdehyde dehydrogenase: JG540_02775.
* 3-Oxopropanoate => Acetyl-CoA. 3-Oxopropanoate + CoA + NADP+ <=> Acetyl-CoA + CO2 + NADPH + H+ (R00706, EC 1.2.1.18). Catalysed by malonate-semialdehyde dehydrogenase (acetylating) / methylmalonate-semialdehyde dehydrogenase: JG540_02775.
* Glycerone phosphate => D-Glyceraldehyde 3-phosphate. D-Glyceraldehyde 3-phosphate <=> Glycerone phosphate (R01015, EC 5.3.1.1). Catalysed by triosephosphate isomerase (TIM): JG540_05455.
* 1D-myo-Inositol 3-phosphate => 1-Phosphatidyl-1D-myo-inositol 3-phosphate. 1D-myo-Inositol 3-phosphate + CDP-diacylglycerol <=> 1-Phosphatidyl-1D-myo-inositol 3-phosphate + CMP (R13328, EC 2.7.8.-). Catalysed by phosphatidylinositol phosphate synthase: JG540_04845.
* myo-Inositol 4-phosphate => myo-Inositol. myo-Inositol 4-phosphate + H2O <=> myo-Inositol + Orthophosphate (R01186, EC 3.1.3.25). Catalysed by myo-inositol-1(or 4)-monophosphatase: JG540_05695.
* 1D-chiro-Inositol <=> 1-Keto-D-chiro-inositol. 1D-chiro-Inositol + NAD+ <=> 1-Keto-D-chiro-inositol + NADH + H+ (R09951, EC 1.1.1.369). Catalysed by myo-inositol 2-dehydrogenase / D-chiro-inositol 1-dehydrogenase: iolG, JG540_02780.

The pathway described above: Inositol phosphate metabolism - Actinomyces weissii
KEGG pathway awe00562
Class: Metabolism > Carbohydrate metabolism
